AGORA2 Prevotella buccalis DNF00985: Pentose and glucuronate interconversions
Organism: Prevotella buccalis DNF00985
6 reactions and 5 genes.
Reactions are grouped by the subsystem they have in other AGORA2 strains.

- D-ribulose 5-phosphate(2-) ⇌ D-Arabinose 5-phosphate in the cytoplasm. arabinose-5-phosphate isomerase (EC 5.3.1.13), encoded by HMPREF2140_RS04370.
- D-glucuronate ⇌ D-Fructuronate in the cytoplasm. glucuronate isomerase (D-glucuronate) (EC 5.3.1.12), encoded by HMPREF2140_RS08050.
- D-Mannonate + NAD+ ⇌ D-Fructuronate + H+ + NADH in the cytoplasm. Mannonate oxidoreductase (EC 1.1.1.57), encoded by HMPREF2140_RS08045.
- D-Galacturonate ⇌ D-Tagaturonate in the cytoplasm. glucuronate isomerase (D-galacturonate) (EC 5.3.1.12), encoded by HMPREF2140_RS08050.
- D-Mannonate → 2-Dehydro-3-deoxy-D-gluconate + H2O in the cytoplasm. D-mannonate hydrolyase (EC 4.2.1.8), encoded by HMPREF2140_RS08040.
- 2-Dehydro-3-deoxy-D-gluconate + ATP → 2-Dehydro-3-deoxy-D-gluconate 6-phosphate + ADP + H+ in the cytoplasm. 2-dehydro-3-deoxygluconokinase (EC 2.7.1.178, 2.7.1.45), encoded by HMPREF2140_RS08055.

Genes: HMPREF2140_RS04370, HMPREF2140_RS08055, HMPREF2140_RS08050, HMPREF2140_RS08045, HMPREF2140_RS08040